Organism: Citrobacter amalonaticus Y19
Category: Metabolite Pathway / Metabolic
Propagated by homology from SMP0002117

Compounds and other labels in the diagram:
Adenosine diphosphate; Adenosine triphosphate; D-Xylulose; Hydrogen Ion; Phosphate; Xylulose 5-phosphate; β-D-xylopyranose

Description:
Escherichia coli can utilize D-xylose as the sole source of carbon and energy for the cell. A low-affinity proton motive force or a high-affinity ATP-driven (ABC) transport system brings unphosphorylated D-xylose into the cell. Following entry, D-xylose is converted to D-xylulose by an isomerase and then converted to the pentose phosphate pathway intermediate, D-xylulose 5-phosphate via a kinase. D-xylulose 5-phosphate can then enter pathways of metabolism to meet the cells needs.

Pathway: Xylose Degradation I (SMP0332113, PW337813)